Organism: Maudiozyma barnettii. Proteins placed by automatic annotation (unreviewed entries).

Member: tetrahydrofolate synthase (EC 6.3.2.17). Genes: KABA2_02S14894 (A0A8H2ZIN8)
  (6S)-5,6,7,8-tetrahydrofolyl-(gamma-L-Glu)(n) + L-glutamate + ATP = (6S)-5,6,7,8-tetrahydrofolyl-(gamma-L-Glu)(n+1) + ADP + phosphate + H(+) [RHEA:10580]
Member: dihydrofolate synthase (EC 6.3.2.12). Genes: KABA2_13S03564 (A0A8H2VKK7)
  7,8-dihydropteroate + L-glutamate + ATP = 7,8-dihydrofolate + ADP + phosphate + H(+) [RHEA:23584]

Pathway: tetrahydrofolylpolyglutamate biosynthesis (cofactor biosynthesis) in Maudiozyma barnettii.
